Glycerol degradation via glycerol kinase pathway in Drosophila ananassae

Class: Polyol metabolism. Proteins placed by automatic annotation (unreviewed entries).

Other members. Genes: Dana\GF10570 (GF10570, B3M4Y3), Dana\GF24830 (GF24830, B3M7B4), Dana\GF24829 (GF24829, B3M7B5), Dana\GF12283 (GF12283, B3MH44)
